EMBL GEMs Octadecabacter arcticus 238: Sulfur metabolism
Organism: Octadecabacter arcticus 238
6 reactions and 3 genes.
The model file names no subsystems; reactions are grouped by the subsystem or pathway that their identifiers have in BiGG, VMH, KEGG or MetaCyc, so a group may be only a fragment of its pathway.

1. Adenosine 5'-phosphosulfate reductase; (APSR), EC 1.8.4.10
   Adenosine 5'-phosphosulfate + Reduced thioredoxin => AMP + 2 H+ + Sulfite + Oxidized thioredoxin  (cytosol)
   Genes: WP_015495262.1

2. Thiosulfate Reductase (TSULR3e), EC 2.8.1.3
   2 Reduced glutathione + Thiosulfate <=> Oxidized glutathione + Hydrogen sulfide + Sulfite  (cytosol)

3. FMNH2 dependent monooxygenase (FDMOtau)
   Reduced FMN + O2 + Taurine => Aminoacetaldehyde + FMN + H+ + H2O + Sulfite  (cytosol)
   Genes: WP_015494849.1

4. Aminoacetaldehyde oxidation (ALDD31)
   Aminoacetaldehyde + H2O + Nicotinamide adenine dinucleotide => Glycine + 2 H+ + Nicotinamide adenine dinucleotide - reduced  (cytosol)
   Genes: WP_015496475.1

5. Metanesulfonate reductase  NADPH2 (MSULR), EC 1.8.2.2
   3 H2O + 3 Nicotinamide adenine dinucleotide phosphate + Methanethiol <=> 4 H+ + Methanesulfonate + 3 Nicotinamide adenine dinucleotide phosphate - reduced  (cytosol)

6. Sulfite reductase (menaquinol) periplasmic (SULR2pp)
   3 Menaquinol 8 [cytosol] + 2 H+ [periplasm] + Sulfite [periplasm] => 3 Menaquinone 8 [cytosol] + 3 H2O [periplasm] + Hydrogen sulfide [periplasm]